Pyrimidine metabolism in Franconibacter helveticus
Subsystem of 357240.5 (emmamglass/ProbioticsAndWomensHealth), a genome-scale metabolic model of Franconibacter helveticus. It holds 76 reactions and 70 genes.
The model file names no subsystems; reactions are grouped by the subsystem or pathway that their identifiers have in BiGG, VMH, KEGG or MetaCyc, so a group may be only a fragment of its pathway.
Identifiers like hav:AT03_00190 are KEGG genes, often of other species, which seem to stand in for this genome's matching genes.

- L-Glutamine + H2CO3 + H2O + 2 ATP => Carbamoylphosphate + 2 ADP + Phosphate + L-Glutamate + 2 H+ in the cytosol. CARBPSYN-RXN (EC 6.3.5.5), encoded by hav:AT03_00190 or csz:CSSP291_15270 or haxi:HAALTHF_04080n or cui:AFK65_03370.
- L-Aspartate + Carbamoylphosphate => Phosphate + H+ + N-Carbamoyl-L-aspartate in the cytosol. ASPCARBTRANS-RXN (EC 2.1.3.2), encoded by kco:BWI95_02985 or kox:KOX_09285.
- N-Carbamoyl-L-aspartate + H+ <=> H2O + S-Dihydroorotate in the cytosol. Dihydroorotase (EC 3.5.2.3), encoded by ebf:D782_2684.
- S-Dihydroorotate + NAD <=> NADH + H+ + Orotate in the cytosol. (S)-Dihydroorotate:Nad+ Oxidoreductase (EC 1.3.1.14, 1.3.3.2), encoded by barc:AOA65_0471.
- Orotidylic acid + PPi + H+ <=> Orotate + PRPP in the cytosol. OPRT (EC 2.4.2.10), encoded by krd:A3780_24230.
- Uracil + PRPP => PPi + H+ + UMP in the cytosol. UMP diphosphorylase (EC 2.4.2.9), encoded by eas:Entas_3201.
- H2O + UMP => Uridine + Phosphate in the cytosol. Rxnqt-4150 (EC 3.1.3.5), encoded by cmw:AFK63_15550 or bana:BARAN1_0251 or esa:ESA_04342 or lax:APT61_04735 or csj:CSK29544_04069.
- ITP + Uridine <=> H+ + IDP + UMP in the cytosol. ITP:uridine 5'-phosphotransferase (EC 2.7.1.48), encoded by esa:ESA_01152.
- ITP + Cytidine <=> CMP + H+ + IDP in the cytosol. ITP:cytidine 5'-phosphotransferase (EC 2.7.1.48), encoded by esa:ESA_01152.
- Uridine + dUTP <=> H+ + UMP + dUDP in the cytosol. dUTP:uridine 5'-phosphotransferase (EC 2.7.1.48), encoded by esa:ESA_01152.
- dGTP + Uridine <=> H+ + UMP + dGDP in the cytosol. dGTP:uridine 5'-phosphotransferase (EC 2.7.1.48), encoded by esa:ESA_01152.
- GTP + Uridine <=> GDP + H+ + UMP in the cytosol. GTP:uridine 5'-phosphotransferase (EC 2.7.1.48), encoded by esa:ESA_01152.
- UTP + Uridine <=> UDP + H+ + UMP in the cytosol. UTP:uridine 5'-phosphotransferase (EC 2.7.1.48), encoded by esa:ESA_01152.
- Uridine + dCTP <=> H+ + UMP + dCDP in the cytosol. dCTP:uridine 5'-phosphotransferase (EC 2.7.1.48), encoded by esa:ESA_01152.
- Uridine + TTP <=> H+ + UMP + dTDP in the cytosol. dTTP:uridine 5'-phosphotransferase (EC 2.7.1.48), encoded by esa:ESA_01152.
- ATP + Uridine <=> ADP + H+ + UMP in the cytosol. ATP:uridine 5'-phosphotransferase (EC 2.7.1.48), encoded by esa:ESA_01152.
- dATP + Uridine <=> H+ + UMP + dADP in the cytosol. dATP:uridine 5'-phosphotransferase (EC 2.7.1.48), encoded by esa:ESA_01152.
- ATP + H+ + UMP <=> ADP + UDP in the cytosol. Ump Kinase (EC 2.7.4.14, 2.7.4.22, 2.7.4.4), encoded by ahn:NCTC12129_00966 or cmw:AFK63_11635.
- dATP + Cytidine <=> CMP + H+ + dADP in the cytosol. dATP:cytidine 5'-phosphotransferase (EC 2.7.1.48), encoded by esa:ESA_01152.
- dTMP + ATP + H+ <=> dTDP + ADP in the cytosol. Thymidylate Kinase (EC 2.7.4.12, 2.7.4.13, 2.7.4.9), encoded by ahn:NCTC12129_03116 or sesp:BN6_03330.
- ATP + dTDP <=> TTP + ADP in the cytosol. Dtdp Phosphotransferase (EC 2.7.4.6), encoded by mety:MRY16398_13760.
- TTP + Cytidine <=> CMP + H+ + dTDP in the cytosol. dTTP:cytidine 5'-phosphotransferase (EC 2.7.1.48), encoded by esa:ESA_01152.
- CDP + trdrd <=> dCDP + H2O + trdox in the cytosol. 2'-Deoxycytidine diphosphate:oxidized-thioredoxin 2'-oxidoreductase (EC 1.17.4.1), encoded by jpo:G7058_09485 or kin:AB182_05075 or cmw:AFK63_04780 or cmw:AFK63_03050 or mcb:Mycch_1002 or esa:ESA_00966.
- ATP + dCDP <=> dCTP + ADP in the cytosol. Dcdp Phosphotransferase (EC 2.7.4.6), encoded by mety:MRY16398_13760.
- dCTP + Cytidine <=> CMP + H+ + dCDP in the cytosol. dCTP:cytidine 5'-phosphotransferase (EC 2.7.1.48), encoded by esa:ESA_01152.
- ATP + H+ + dCMP <=> ADP + dCDP in the cytosol. Cytidylate Kinase (EC 2.7.4.14, 2.7.4.25), encoded by cmw:AFK63_11635.
- H2O + H+ + dCTP <=> NH3 + dUTP in the cytosol. Dctp Deaminase (EC 3.5.4.13), encoded by esa:ESA_01153.
- ATP + dUDP <=> dUTP + ADP in the cytosol. Dudp Phosphotransferase (EC 2.7.4.6), encoded by mety:MRY16398_13760.
- dUTP + Cytidine <=> CMP + H+ + dUDP in the cytosol. dUTP:cytidine 5'-phosphotransferase (EC 2.7.1.48), encoded by esa:ESA_01152.
- trdrd + UDP <=> dUDP + trdox + H2O in the cytosol. 2'-Deoxyuridine 5'-diphosphate:oxidized-thioredoxin (EC 1.17.4.1), encoded by jpo:G7058_09485 or kin:AB182_05075 or cmw:AFK63_04780 or cmw:AFK63_03050 or mcb:Mycch_1002 or esa:ESA_00966.
- dUMP + ATP + H+ <=> ADP + dUDP in the cytosol. ATP:dUMP phosphotransferase (EC 2.7.4.4, 2.7.4.9), encoded by ahn:NCTC12129_03116 or sesp:BN6_03330.
- NADPH + H+ + trdox <=> NADP + trdrd in the cytosol. Thioredoxin Reductase (Nadph) (EC 1.6.4.5, 1.8.1.9), encoded by myv:G155_14230 or mste:MSTE_02679 or ern:BFV67_07105 or npe:Natpe_1198 or hdl:HALDL1_09755 or tac:Ta0984 or chy:CHY_0560 or sali:L593_11230.
- H2O + dUTP => PPi + 2 H+ + dUMP in the cytosol. Dutp Pyrophosphatase (EC 3.6.1.19, 3.6.1.23), encoded by eas:Entas_3625 or gct:GC56T3_0826 or kpn:KPN_03980.
- 5-10-Methylenetetrahydrofolate + dUMP => Dihydrofolate + dTMP in the cytosol. 5,10-Methylenetetrahydrofolate:dUMP C-methyltransferase (EC 2.1.1.45), encoded by cdm:AFK67_16690.
- H2O + dTMP => Phosphate + Thymidine in the cytosol. 5'-nucleotidase (dTMP) (EC 3.1.3.35, 3.1.3.5), encoded by cmw:AFK63_15550 or ebf:D782_1380 or bana:BARAN1_0251 or esa:ESA_04342 or lax:APT61_04735 or csj:CSK29544_04069.
- Thymidine + Phosphate <=> deoxyribose-1-phosphate + Thymine in the cytosol. Thymidine:Phosphate Deoxy-Alpha-D-Ribosyltransferase (EC 2.4.2.2, 2.4.2.4), encoded by eco:b4382 or clap:NCTC11466_03565.
- Dihydrothymine + NAD <=> NADH + H+ + Thymine in the cytosol. 5,6-Dihydrothymine:NAD+ oxidoreductase (EC 1.3.1.1), encoded by barc:AOA65_0974.
- Deoxyuridine + Phosphate <=> Uracil + deoxyribose-1-phosphate in the cytosol. deoxyuridine:orthophosphate 2-deoxy-D-ribosyltransferase (EC 2.4.2.1, 2.4.2.23, 2.4.2.3), encoded by eco:b4382 or apv:Apar_0977 or cama:F384_20765 or ror:RORB6_15280.
- Phosphate + Uridine <=> Uracil + Ribose 1-phosphate in the cytosol. Uridine:Phosphate Alpha-D-Ribosyltransferase (EC 2.4.2.2, 2.4.2.3), encoded by clap:NCTC11466_03565 or cama:F384_20765.
- O2 + Uracil + FMNH2 => (2Z)-3-(carbamoylamino)prop-2-eneperoxoic acid + FMN in the cytosol. Uracil,Fmnh2:Oxygen Oxidoreductase (Uracil Hydroxylating, Ring-Opening) (EC 1.14.99.46), encoded by bage:BADSM9389_26720 or rpb:RPB_0697 or ecoa:APECO78_09050.
- (2Z)-3-(carbamoylamino)prop-2-eneperoxoic acid + H2O <=> (2Z)-3-aminoprop-2-eneperoxoic acid + H+ + Carbamate in the cytosol. (Z)-3-ureidoacrylate-peracid amidohydrolase (EC 3.5.1.-, 3.5.1.110), encoded by ccon:AFK62_07350 or pri:PRIO_2645 or amag:I533_16140.
- Hydrouracil + NAD <=> NADH + H+ + Uracil in the cytosol. 5,6-Dihydrouracil:NAD+ oxidoreductase (EC 1.3.1.1), encoded by barc:AOA65_0974.
- Cytosine + Ribose 1-phosphate => Phosphate + Cytidine in the cytosol. Cytidine:orthophosphate alpha-D-ribosyltransferase (EC 2.4.2.2), encoded by clap:NCTC11466_03565.
- UTP + Cytidine <=> UDP + CMP + H+ in the cytosol. UTP:cytidine 5'-phosphotransferase (EC 2.7.1.48), encoded by esa:ESA_01152.
- dGTP + Cytidine <=> CMP + H+ + dGDP in the cytosol. dGTP:cytidine 5'-phosphotransferase (EC 2.7.1.48), encoded by esa:ESA_01152.
- ATP + Cytidine <=> ADP + CMP + H+ in the cytosol. ATP:cytidine 5'-phosphotransferase (EC 2.7.1.-, 2.7.1.213, 2.7.1.48), encoded by esa:ESA_01152.
- GTP + Cytidine <=> GDP + CMP + H+ in the cytosol. GTP:cytidine 5'-phosphotransferase (EC 2.7.1.-, 2.7.1.48), encoded by esa:ESA_01152.
- H2O + H+ + Cytidine <=> NH3 + Uridine in the cytosol. Cytidine Deaminase (EC 3.5.4.5), encoded by cdm:AFK67_13520 or dau:Daud_2046.
- Thymidine + ATP <=> dTMP + ADP + H+ in the cytosol. ATP:thymidine 5'-phosphotransferase (EC 2.7.1.21), encoded by caf:AL524_14040.
- H2O + dUMP => Phosphate + Deoxyuridine in the cytosol. 5'-Nucleotidase (Dump) (EC 3.1.3.5), encoded by cmw:AFK63_15550 or ebf:D782_1380 or bana:BARAN1_0251 or esa:ESA_04342 or lax:APT61_04735 or csj:CSK29544_04069.
- ATP + Deoxyuridine <=> ADP + H+ + dUMP in the cytosol. ATP:deoxyuridine 5'-phosphotransferase (EC 2.7.1.21), encoded by caf:AL524_14040.
- H2O + H+ + Deoxycytidine <=> NH3 + Deoxyuridine in the cytosol. Deoxycytidine aminohydrolase (EC 3.5.4.14, 3.5.4.5), encoded by cdm:AFK67_13520 or dau:Daud_2046.
- S-Dihydroorotate + Chinone <=> Orotate + Quinol in the cytosol. (S)-dihydroorotate:quinone oxidoreductase (EC 1.3.5.2), encoded by cem:LH23_12905.
- (2Z)-3-(carbamoylamino)prop-2-enoate + H2O => (2Z)-3-aminoprop-2-enoate + H+ + Carbamate in the cytosol. Ureidoacrylate Amidohydrolase (EC 3.5.1.110), encoded by ccon:AFK62_07350 or pri:PRIO_2645 or amag:I533_16140.
- H2O + H+ + (2Z)-3-aminoprop-2-enoate <=> NH3 + 3-Oxopropanoate in the cytosol. R09983 (EC 3.5.1.-), encoded by buf:D8682_07210.
- Hydracrylic acid + NADP <=> 3-Oxopropanoate + NADPH + H+ in the cytosol. 3-Hydroxypropionate:Nadp+ Oxidoreductase (EC 1.1.1.-, 1.1.1.298), encoded by gbm:Gbem_2261 or klw:DA718_17575 or cfar:CI104_12790.
- 3-Ureidopropanoate + H2O + 2 H+ => beta-Alanine + CO2 + NH3 in the cytosol. Beta-ureidopropionase (EC 3.5.1.6), encoded by bng:EH206_16905.
- 3-Ureidoisobutyrate + H2O + 2 H+ => L-3-Amino-isobutyrate + CO2 + NH3 in the cytosol. 3-Ureidoisobutyrate amidohydrolase (EC 3.5.1.6), encoded by bng:EH206_16905.
- dCMP + H2O => Deoxycytidine + Phosphate in the cytosol. 5'-Nucleotidase (Dcmp) (EC 3.1.3.-, 3.1.3.5), encoded by cmw:AFK63_15550 or ebf:D782_1380 or bana:BARAN1_0251 or esa:ESA_04342 or lax:APT61_04735 or csj:CSK29544_04069.
- H2O + CMP => Cytidine + Phosphate in the cytosol. Cytidine-5'-Monophosphate Phosphohydrolase (EC 3.1.3.5, 3.1.3.91), encoded by cmw:AFK63_15550 or bana:BARAN1_0251 or esa:ESA_04342 or lax:APT61_04735 or csj:CSK29544_04069.
- H2O + CMP <=> Cytosine + alpha-D-Ribose 5-phosphate in the cytosol. Cytidine-5'-Monophosphate Phosphoribohydrolase (EC 3.2.2.10), encoded by enc:ECL_04128.
- ATP + UDP <=> ADP + UTP in the cytosol. ATP:UDP phosphotransferase (EC 2.7.4.6), encoded by mety:MRY16398_13760.
- H2O + ATP + L-Glutamine + UTP => ADP + Phosphate + L-Glutamate + CTP + 2 H+ in the cytosol. CTP synthase (EC 6.3.4.2), encoded by cmw:AFK63_02730 or dda:Dd703_3700 or hhm:BN341_18130.
- ATP + CDP <=> ADP + CTP in the cytosol. ATP:CDP phosphotransferase (EC 2.7.4.6), encoded by mety:MRY16398_13760.
- H2O + CTP + H+ <=> NH3 + UTP in the cytosol. CTP aminohydrolase (EC 3.5.4.13), encoded by esa:ESA_01153.
- ATP + NH3 + UTP => ADP + Phosphate + CTP + 2 H+ in the cytosol. Utp:Ammonia Ligase (Adp-Forming) (EC 6.3.4.2), encoded by cmw:AFK63_02730 or dda:Dd703_3700 or hhm:BN341_18130.
- CTP + H2O => PPi + CMP + 2 H+ in the cytosol. Ctp Diphosphohydrolase (Diphosphate-Forming) (EC 3.6.1.-, 3.6.1.65, 3.6.1.8), encoded by csz:CSSP291_02645.
- H2O + UTP => PPi + 2 H+ + UMP in the cytosol. Uridine triphosphate pyrophosphohydrolase (EC 3.6.1.19, 3.6.1.8), encoded by csz:CSSP291_02645.
- 2'-Deoxy-5-hydroxymethylcytidine-5'-diphosphate + ATP <=> 2'-Deoxy-5-hydroxymethylcytidine-5'-triphosphate + ADP in the cytosol. Atp:2'-Deoxy-5-Hydroxymethylcytidine-5'-Diphosphate Phosphotransferase (EC 2.7.4.6), encoded by mety:MRY16398_13760.
- 2',3'-Cyclic UMP + H2O <=> 3'-UMP + H+ in the cytosol. 2',3'-Cyclic UMP 3'-nucleotidohydrolase (EC 3.1.4.16), encoded by cui:AFK65_17055.
- H2O + 3'-UMP => Phosphate + Uridine in the cytosol. 3'-nucleotidase (3'-UMP) (EC 3.1.3.6), encoded by cui:AFK65_17055.
- 2',3'-Cyclic CMP + H2O <=> 3'-CMP + H+ in the cytosol. 2',3'-Cyclic CMP 3'-nucleotidohydrolase (EC 3.1.4.16), encoded by cui:AFK65_17055.
- H2O + 3'-CMP => Phosphate + Cytidine in the cytosol. 3'-nucleotidase (3'-cMP) (EC 3.1.3.6), encoded by cui:AFK65_17055.
- H+ + Orotidylic acid => CO2 + UMP in the cytosol. ODCase (EC 4.1.1.23), encoded by cem:LH23_18110 or mmyr:MXMO3_00261.
- ATP + CMP + H+ <=> ADP + CDP in the cytosol. Cytidylate Kinase (EC 2.7.4.14, 2.7.4.25), encoded by cmw:AFK63_11635.
- H2O + UDP-glucose => 2 H+ + Glucose-1-phosphate + UMP in the cytosol. Udpglucose Pyrophosphohydrolase (EC 3.6.1.45, 3.6.1.8, 3.6.1.9), encoded by csz:CSSP291_02645.